L-arginine biosynthesis in Dyadobacter jiangsuensis

Class: Amino-acid biosynthesis. Proteins placed by automatic annotation (unreviewed entries).

Sub-pathway: N(2)-acetyl-L-ornithine from L-glutamate
Step 2 of 4: acetylglutamate kinase (EC 2.7.2.8). Genes: argB (CLV60_102213, A0A2P8GEU5)
  N-acetyl-L-glutamate + ATP = N-acetyl-L-glutamyl 5-phosphate + ADP [RHEA:14629]
Step 3 of 4: N-acetyl-gamma-glutamyl-phosphate reductase (EC 1.2.1.38). Genes: argC (CLV60_102470, A0A2P8GFJ7)
  N-acetyl-L-glutamate 5-semialdehyde + phosphate + NADP(+) = N-acetyl-L-glutamyl 5-phosphate + NADPH + H(+) [RHEA:21588]

Sub-pathway: carbamoyl phosphate from bicarbonate
Step 1 of 1: carbamoyl-phosphate synthase (glutamine-hydrolyzing) (EC 6.3.5.5). Genes: carA (CLV60_102416, A0A2P8GFE9)
  hydrogencarbonate + L-glutamine + 2 ATP + H2O = carbamoyl phosphate + L-glutamate + 2 ADP + phosphate + 2 H(+) [RHEA:18633]
  L-glutamine + H2O = L-glutamate + NH4(+) [RHEA:15889]

Sub-pathway: L-arginine from L-ornithine and carbamoyl phosphate
Step 3 of 3: argininosuccinate lyase (EC 4.3.2.1). Genes: argH (CLV60_102217, A0A2P8GEU3)
  2-(N(omega)-L-arginino)succinate = fumarate + L-arginine [RHEA:24020]

Not placed at a step:
Member: N-succinylornithine carbamoyltransferase (EC 2.1.3.11). Genes: argF' (CLV60_102466, A0A2P8GFK7)
  N(2)-succinyl-L-ornithine + carbamoyl phosphate = N(2)-succinyl-L-citrulline + phosphate + H(+) [RHEA:25884]
Other members. Genes: CLV60_102472 (A0A2P8GFM3)
